Organism: Jatropha curcas
Source: PlantRegMap
Method: promoter scan with the factor's binding motif, no further support

Genes with the motif in their promoter (1225):
Jcr4S06207.10, Jcr4S25692.10, Jcr4S25774.20, Jcr4U29933.10, Jcr4S05385.10, Jcr4S27425.10, Jcr4U31704.10, Jcr4S01361.70, Jcr4S05805.20, Jcr4S14682.10, Jcr4U29433.10, Jcr4U30992.10, Jcr4S07800.20, Jcr4S09700.10, Jcr4S13356.10, Jcr4S00166.110, Jcr4S06413.10, Jcr4S15356.10, Jcr4S10140.10, Jcr4S02668.10, Jcr4S00429.30, Jcr4S06916.20, Jcr4S04374.20, Jcr4S09578.10, Jcr4S07869.40,
Jcr4S02411.20, Jcr4S00003.350, Jcr4S12440.20, Jcr4S07802.10, Jcr4S07986.50, Jcr4S00096.170, Jcr4S10960.30, Jcr4S17262.10, Jcr4S00010.40, Jcr4S16938.20, Jcr4S08276.30, Jcr4S18210.10, Jcr4S04554.20, Jcr4S03757.10, Jcr4S18926.20, Jcr4S17654.10, Jcr4S01465.10, Jcr4S10920.20, Jcr4S20043.10, Jcr4S27067.20, Jcr4S05421.20, Jcr4S00038.220, Jcr4S05937.50, Jcr4S00084.150, Jcr4S04254.20,
Jcr4S01164.20, Jcr4S07022.20, Jcr4S02339.10, Jcr4S00559.20, Jcr4S19481.20, Jcr4S16488.20, Jcr4S15348.10, Jcr4S06664.10, Jcr4S05036.50, Jcr4S20530.10, Jcr4S01227.10, Jcr4S00036.120, Jcr4S00715.90, Jcr4S05788.30, Jcr4S02196.80, Jcr4S01357.60, Jcr4S17665.10, Jcr4S03388.40, Jcr4S27036.10, Jcr4S03361.10, Jcr4S04139.110, Jcr4S18084.10, Jcr4S07406.10, Jcr4S25878.20, Jcr4S03456.30,
Jcr4S03055.20, Jcr4S09134.10, Jcr4S27297.20, Jcr4S09148.10, Jcr4S13336.20, Jcr4S06005.10, Jcr4S08485.10, Jcr4S09196.10, Jcr4S05720.30, Jcr4S16126.50, Jcr4S11039.30, Jcr4S02285.30, Jcr4S00109.70, Jcr4S03213.40, Jcr4U38184.10, Jcr4S02986.60, Jcr4S02845.10, Jcr4S06303.30, Jcr4S19751.10, Jcr4S17590.10, Jcr4S02861.40, Jcr4S01824.10, Jcr4S16883.10, Jcr4S02860.20, Jcr4S24046.10,
Jcr4S02582.30, Jcr4S02604.20, Jcr4S12648.20, Jcr4S03895.70, Jcr4S03536.10, Jcr4S00135.50, Jcr4S01527.50, Jcr4S09250.10, Jcr4S05096.50, Jcr4S09611.30, Jcr4S02011.30, Jcr4S04017.30, Jcr4U38128.10, Jcr4S00454.40, Jcr4S02539.70, Jcr4S00901.40, Jcr4S07841.20, Jcr4S00757.40, Jcr4S02151.20, Jcr4S04374.10, Jcr4S02265.20, Jcr4U32891.10, Jcr4S00117.130, Jcr4S06003.20, Jcr4S13255.10,
Jcr4S14614.10, Jcr4U30953.10, Jcr4U29437.10, Jcr4S00098.40, Jcr4S02246.40, Jcr4S01742.30, Jcr4S07018.20, Jcr4S04456.10, Jcr4S13708.20, Jcr4S00101.40, Jcr4S04359.10, Jcr4S00036.210, Jcr4S13280.10, Jcr4S10286.10, Jcr4U34790.10, Jcr4S06220.10, Jcr4S00375.30, Jcr4S19248.10, Jcr4S20046.20, Jcr4S03509.40, Jcr4S08251.20, Jcr4S06758.10, Jcr4S06897.70, Jcr4S07216.20, Jcr4S15171.10,
Jcr4S00467.50, Jcr4S03937.30, Jcr4S11484.20, Jcr4S15847.20, Jcr4S11918.10, Jcr4S03651.20, Jcr4U28964.10, Jcr4S08133.20, Jcr4S03024.20, Jcr4S02311.40, Jcr4S05163.60, Jcr4S05144.20, Jcr4S01254.50, Jcr4S03850.60, Jcr4S05049.10, Jcr4S06460.50, Jcr4S00431.110, Jcr4S02777.30, Jcr4S00228.30, Jcr4S04433.10, Jcr4S14730.20, Jcr4S04024.10, Jcr4S00044.10, Jcr4S20103.10, Jcr4S06093.10,
Jcr4S20556.30, Jcr4S07188.40, Jcr4S07686.20, Jcr4S11108.20, Jcr4S00167.60, Jcr4S00108.140, Jcr4S00425.80, Jcr4S02848.10, Jcr4S16850.30, Jcr4S26595.10, Jcr4S09750.20, Jcr4U31298.10, Jcr4S00359.30, Jcr4S02419.10, Jcr4S07306.10, Jcr4S19558.10, Jcr4S00221.10, Jcr4S05009.10, Jcr4S00456.50, Jcr4S00227.100, Jcr4S00905.50, Jcr4S00364.70, Jcr4S07168.10, Jcr4S08240.10, Jcr4U29686.10,
Jcr4S18315.10, Jcr4S01235.40, Jcr4S11430.10, Jcr4S14217.20, Jcr4S03315.20, Jcr4S08916.10, Jcr4S00273.140, Jcr4S02524.30, Jcr4S00105.180, Jcr4S07200.40, Jcr4S03036.30, Jcr4S06073.40, Jcr4S02805.100, Jcr4U29041.20, Jcr4S03939.10, Jcr4S00809.50, Jcr4S13959.10, Jcr4S10113.10, Jcr4S02260.40, Jcr4S00253.120, Jcr4S02770.30, Jcr4S01741.30, Jcr4U29073.10, Jcr4S10673.10, Jcr4S05368.20,
Jcr4S00464.30, Jcr4S10050.30, Jcr4S07160.20, Jcr4S01373.20, Jcr4S13164.10, Jcr4S15764.10, Jcr4S20135.20, Jcr4S06326.10, Jcr4S10993.10, Jcr4S00025.250, Jcr4S06092.20, Jcr4S14146.50, Jcr4S24290.20, Jcr4S00428.50, Jcr4S01865.10, Jcr4S01167.10, Jcr4S28238.10, Jcr4S08328.10, Jcr4S00219.90, Jcr4S02546.50, Jcr4S00524.110, Jcr4U29933.20, Jcr4S16118.30, Jcr4U33582.10, Jcr4S09368.20,
Jcr4S00381.110, Jcr4S12290.10, Jcr4S01763.40, Jcr4S04683.10, Jcr4S07053.10, Jcr4S17827.10, Jcr4U37737.10, Jcr4S07011.10, Jcr4S01745.50, Jcr4S08279.20, Jcr4S00100.140, Jcr4S19645.20, Jcr4S09226.20, Jcr4S00704.90, Jcr4S11535.20, Jcr4S27488.10, Jcr4S02661.10, Jcr4S09333.20, Jcr4S00074.80, Jcr4S22938.10, Jcr4S01361.10, Jcr4S08435.40, Jcr4S04157.10, Jcr4S08419.10, Jcr4S07479.30,
Jcr4S05557.40, Jcr4S22667.10, Jcr4S00218.120, Jcr4S00219.30, Jcr4U37780.10, Jcr4S08891.10, Jcr4S12727.10, Jcr4S18759.10, Jcr4S09221.10, Jcr4S03940.20, Jcr4S04734.50, Jcr4S02542.80, Jcr4S16616.20, Jcr4S11068.20, Jcr4S05450.40, Jcr4S27064.20, Jcr4S15653.20, Jcr4S03585.70, Jcr4S01332.30, Jcr4S03783.30, Jcr4S08299.10, Jcr4U29892.10, Jcr4S09991.20, Jcr4U34675.10, Jcr4S11388.10,
Jcr4S03481.30, Jcr4S04095.40, Jcr4S26147.10, Jcr4S10112.20, Jcr4S21487.10, Jcr4S21609.10, Jcr4S02777.100, Jcr4S21737.10, Jcr4S00045.70, Jcr4S08186.20, Jcr4S05651.10, Jcr4S12235.10, Jcr4S07206.20, Jcr4U37339.10, Jcr4S04534.20, Jcr4S24828.10, Jcr4S20158.20, Jcr4S22791.10, Jcr4S01055.10, Jcr4S00075.30, Jcr4S07510.20, Jcr4S00109.10, Jcr4S01121.80, Jcr4S00523.50, Jcr4S13119.10,
Jcr4S11223.20, Jcr4S00607.30, Jcr4S03854.30, Jcr4S02140.80, Jcr4U33693.10, Jcr4S23413.10, Jcr4S01457.10, Jcr4S00034.20, Jcr4S02301.40, Jcr4S04235.10, Jcr4S07198.30, Jcr4S27901.10, Jcr4S06151.30, Jcr4S15659.20, Jcr4S06170.20, Jcr4U31234.10, Jcr4S03135.20, Jcr4S13540.10, Jcr4U31195.20, Jcr4U31180.30, Jcr4S01470.60, Jcr4S09085.10, Jcr4S01045.40, Jcr4S06406.10, Jcr4S15872.20,
Jcr4S17016.10, Jcr4S27907.10, Jcr4S08148.10, Jcr4S01232.50, Jcr4S04127.30, Jcr4S01535.20, Jcr4S00359.120, Jcr4S09150.20, Jcr4S05623.20, Jcr4S00168.160, Jcr4S05002.10, Jcr4S13881.10, Jcr4S00356.70, Jcr4S20385.10, Jcr4S05937.40, Jcr4S01729.40, Jcr4S00730.70, Jcr4S00053.230, Jcr4S02466.80, Jcr4S02865.10, Jcr4S06050.30, Jcr4S07792.10, Jcr4S11022.10, Jcr4S09855.40, Jcr4S13656.30,
Jcr4S06491.30, Jcr4S00733.60, Jcr4S07012.10, Jcr4S10256.20, Jcr4S05544.20, Jcr4U35448.10, Jcr4S00313.120, Jcr4S01445.80, Jcr4S01974.10, Jcr4S10963.80, Jcr4S00138.120, Jcr4S05306.10, Jcr4S03613.40, Jcr4S04722.10, Jcr4S01237.90, Jcr4S28368.10, Jcr4S18469.20, Jcr4S03467.10, Jcr4S02130.20, Jcr4S00329.70, Jcr4S21158.20, Jcr4S06023.30, Jcr4S01991.80, Jcr4S21262.10, Jcr4S20176.10,
Jcr4U31158.30, Jcr4S12402.40, Jcr4S18458.10, Jcr4S02980.10, Jcr4S00613.10, Jcr4S04485.10, Jcr4S04568.20, Jcr4S06459.30, Jcr4S00191.60, Jcr4S00357.60, Jcr4S17229.10, Jcr4S02478.40, Jcr4S02981.40, Jcr4S27439.10, Jcr4S24072.10, Jcr4S04818.80, Jcr4S09856.40, Jcr4S00106.130, Jcr4S01321.10, Jcr4S06618.10, Jcr4S06866.20, Jcr4S03794.10, Jcr4S05735.20, Jcr4S07708.10, Jcr4S11206.10,
Jcr4S16224.10, Jcr4S16126.20, Jcr4S02547.30, Jcr4S21497.20, Jcr4S08166.30, Jcr4U36892.10, Jcr4S02060.30, Jcr4S02629.10, Jcr4S01745.10, Jcr4S10905.10, Jcr4S20135.40, Jcr4S02189.50, Jcr4U31368.20, Jcr4S02464.30, Jcr4S08080.20, Jcr4S00405.90, Jcr4S11074.20, Jcr4S03019.60, Jcr4S06379.50, Jcr4S00025.50, Jcr4S16450.20, Jcr4S10075.30, Jcr4S00472.10, Jcr4S00340.60, Jcr4S06571.20,
Jcr4S11605.10, Jcr4S09630.20, Jcr4S15682.20, Jcr4S01430.70, Jcr4S17018.20, Jcr4S03363.70, Jcr4S13175.20, Jcr4S05272.30, Jcr4S16431.20, Jcr4S07071.10, Jcr4S25559.10, Jcr4S01807.30, Jcr4S00065.70, Jcr4S00230.60, Jcr4S03742.10, Jcr4S16331.10, Jcr4S02532.90, Jcr4S04989.10, Jcr4S01175.60, Jcr4S28531.20, Jcr4S07365.10, Jcr4S22979.10, Jcr4S04146.60, Jcr4S03802.10, Jcr4U34788.10,
Jcr4S00312.70, Jcr4S03822.10, Jcr4S07989.20, Jcr4S04133.10, Jcr4S03146.30, Jcr4S11804.10, Jcr4S01422.10, Jcr4S28368.20, Jcr4S00169.140, Jcr4S00162.90, Jcr4S13633.10, Jcr4S08126.20, Jcr4S28389.40, Jcr4S04775.10, Jcr4S15156.10, Jcr4S07085.10, Jcr4S15335.10, Jcr4U33887.10, Jcr4S01018.60, Jcr4S03665.10, Jcr4S03834.30, Jcr4S09670.20, Jcr4S01741.40, Jcr4S00132.70, Jcr4S05854.20,
Jcr4S00269.160, Jcr4U35908.10, Jcr4S00005.340, Jcr4U35838.10, Jcr4S00307.50, Jcr4S10990.20, Jcr4S06869.30, Jcr4S13191.20, Jcr4S28280.10, Jcr4S03390.40, Jcr4S17593.10, Jcr4S28293.10, Jcr4S00008.90, Jcr4S08062.30, Jcr4S14327.10, Jcr4S01470.50, Jcr4S12309.20, Jcr4S02915.80, Jcr4S13534.10, Jcr4S03059.50, Jcr4S08496.20, Jcr4S01920.10, Jcr4S12138.30, Jcr4S00798.30, Jcr4S05638.20,
Jcr4S15955.20, Jcr4S02068.10, Jcr4S01275.40, Jcr4S12724.10, Jcr4S08532.30, Jcr4S03306.20, Jcr4S07983.20, Jcr4S08718.20, Jcr4S01102.70, Jcr4S00149.50, Jcr4S07678.20, Jcr4S21391.20, Jcr4S09920.10, Jcr4S00049.120, Jcr4S11036.20, Jcr4S01484.30, Jcr4S00137.160, Jcr4S00159.60, Jcr4S02714.10, Jcr4S11951.20, Jcr4S12933.10, Jcr4S01323.20, Jcr4S10050.20, Jcr4S22563.10, Jcr4S16521.10,
Jcr4U35174.10, Jcr4S03649.10, Jcr4S05628.30, Jcr4S08194.10, Jcr4S04750.60, Jcr4S16268.10, Jcr4S07205.10, Jcr4S04161.10, Jcr4S00633.30, Jcr4S00038.10, Jcr4S19588.10, Jcr4S11059.10, Jcr4U36368.10, Jcr4S05618.40, Jcr4S19309.10, Jcr4S09088.10, Jcr4S03931.10, Jcr4S01503.110, Jcr4S00604.10, Jcr4S04462.10, Jcr4S04828.40, Jcr4S15621.10, Jcr4S02618.20, Jcr4S28365.20, Jcr4S17904.10,
Jcr4S11136.20, Jcr4S18344.10, Jcr4S01526.50, Jcr4S11063.30, Jcr4S00136.30, Jcr4S13670.10, Jcr4S16330.10, Jcr4S16798.10, Jcr4S06819.20, Jcr4S00345.130, Jcr4S24953.10, Jcr4S27629.20, Jcr4S05468.30, Jcr4S27463.10, Jcr4U37580.10, Jcr4S24819.10, Jcr4S03776.50, Jcr4S00158.220, Jcr4S11915.10, Jcr4S03980.30, Jcr4S00611.40, Jcr4S04767.40, Jcr4S01863.10, Jcr4S00524.130, Jcr4S01381.10,
Jcr4S05497.40, Jcr4S04139.20, Jcr4S00602.30, Jcr4S06878.10, Jcr4S00376.90, Jcr4S02078.50, Jcr4S00136.20, Jcr4S07123.10, Jcr4S01200.60, Jcr4S00001.180, Jcr4S13020.10, Jcr4S00348.70, Jcr4S26824.20, Jcr4S08467.10, Jcr4S19006.10, Jcr4S00896.10, Jcr4S07050.20, Jcr4U31710.10, Jcr4S25939.20, Jcr4S26214.10, Jcr4S02096.40, Jcr4S00916.70, Jcr4S07847.30, Jcr4S02463.30, Jcr4S13861.20,
Jcr4U30680.10, Jcr4S12716.20, Jcr4S28587.20, Jcr4S06442.10, Jcr4S21021.20, Jcr4S04991.20, Jcr4S00804.80, Jcr4S03877.20, Jcr4U31095.20, Jcr4S03470.30, Jcr4S04279.10, Jcr4S01408.20, Jcr4S04954.50, Jcr4S00479.30, Jcr4S02843.20, Jcr4S01137.30, Jcr4S05281.20, Jcr4S21483.20, Jcr4S28589.10, Jcr4S27215.10, Jcr4S03703.10, Jcr4S22238.30, Jcr4S01476.10, Jcr4S20911.10, Jcr4S17694.10,
Jcr4S07518.20, Jcr4S09855.30, Jcr4U33329.10, Jcr4S06563.20, Jcr4S00101.10, Jcr4S09034.20, Jcr4S02183.50, Jcr4U33059.10, Jcr4S06962.10, Jcr4S10767.10, Jcr4S01540.20, Jcr4S01540.10, Jcr4S03635.30, Jcr4S05833.20, Jcr4S20124.10, Jcr4S14826.20, Jcr4S08578.20, Jcr4S17773.20, Jcr4S09206.40, Jcr4S16293.10, Jcr4S00268.40, Jcr4S11320.10, Jcr4S22007.10, Jcr4S10250.10, Jcr4S00021.270,
Jcr4S07572.10, Jcr4S08480.20, Jcr4S00013.220, Jcr4S04303.20, Jcr4S00718.30, Jcr4S27409.20, Jcr4S06766.20, Jcr4S01214.30, Jcr4S04401.40, Jcr4S01145.10, Jcr4S04386.20, Jcr4S15370.20, Jcr4S27770.10, Jcr4S02685.40, Jcr4S03835.10, Jcr4S08220.50, Jcr4S06250.10, Jcr4S10226.10, Jcr4S17742.10, Jcr4S06080.10, Jcr4S14407.10, Jcr4S03617.10, Jcr4S02349.40, Jcr4S21989.10, Jcr4S20565.20,
Jcr4S00065.100, Jcr4S08993.10, Jcr4S04326.10, Jcr4S06089.20, Jcr4S09111.30, Jcr4S03417.50, Jcr4S00708.60, Jcr4S00112.20, Jcr4S02148.10, Jcr4S00656.80, Jcr4S01492.10, Jcr4S06971.10, Jcr4S08571.10, Jcr4S02245.90, Jcr4S02522.20, Jcr4S04620.10, Jcr4U32190.10, Jcr4S08166.10, Jcr4S11653.30, Jcr4S01211.20, Jcr4S02520.20, Jcr4S00295.50, Jcr4S02174.20, Jcr4S06083.10, Jcr4S13009.30,
Jcr4S11056.10, Jcr4S20117.30, Jcr4S03234.10, Jcr4S00162.100, Jcr4S00540.20, Jcr4S12709.20, Jcr4S08578.10, Jcr4S00273.50, Jcr4S03419.50, Jcr4S06293.10, Jcr4S12866.10, Jcr4S05579.20, Jcr4S00375.80, Jcr4U31372.30, Jcr4S13507.20, Jcr4S25820.10, Jcr4S00900.40, Jcr4S13705.20, Jcr4S00177.100, Jcr4S00042.20, Jcr4S00609.100, Jcr4S13340.20, Jcr4S00342.40, Jcr4S17612.10, Jcr4S00699.50,
Jcr4S05220.10, Jcr4S00099.70, Jcr4S27996.30, Jcr4S26158.10, Jcr4S00649.110, Jcr4S03902.30, Jcr4S09907.10, Jcr4S00593.40, Jcr4S06371.40, Jcr4S09837.10, Jcr4S06822.50, Jcr4S02855.20, Jcr4U29873.20, Jcr4S23994.10, Jcr4S00223.70, Jcr4S24809.10, Jcr4S01680.20, Jcr4S00096.100, Jcr4S00360.10, Jcr4S04984.10, Jcr4S04149.40, Jcr4S14926.10, Jcr4S00720.20, Jcr4S02947.110, Jcr4S02193.30,
Jcr4S08890.10, Jcr4S26678.20, Jcr4S13098.20, Jcr4S03784.30, Jcr4S07889.10, Jcr4S06736.30, Jcr4S09378.20, Jcr4S07197.20, Jcr4U29917.10, Jcr4S01470.80, Jcr4S03513.20, Jcr4S00167.90, Jcr4S11528.10, Jcr4S03054.30, Jcr4S03940.10, Jcr4S19258.20, Jcr4S05152.20, Jcr4S05248.20, Jcr4S00626.20, Jcr4S01346.70, Jcr4S12200.10, Jcr4S06277.20, Jcr4S01743.50, Jcr4S00003.10, Jcr4S01567.150,
Jcr4S26880.10, Jcr4S15110.20, Jcr4S19803.40, Jcr4S16618.20, Jcr4S09458.30, Jcr4U35968.30, Jcr4S23982.10, Jcr4S04002.10, Jcr4S08996.10, Jcr4U36522.10, Jcr4S00495.70, Jcr4S15959.10, Jcr4S01139.40, Jcr4S02928.20, Jcr4S00508.20, Jcr4S00002.200, Jcr4S28167.20, Jcr4S04464.10, Jcr4S00264.40, Jcr4S22045.20, Jcr4S02537.10, Jcr4S10817.20, Jcr4S06898.60, Jcr4S07539.40, Jcr4S06371.60,
Jcr4S09918.20, Jcr4S05427.10, Jcr4S13728.20, Jcr4S02189.40, Jcr4S06312.50, Jcr4S12488.10, Jcr4S01334.10, Jcr4S00856.30, Jcr4S04228.10, Jcr4S00680.110, Jcr4S06604.10, Jcr4S00401.40, Jcr4S00215.70, Jcr4S11479.10, Jcr4S00334.70, Jcr4S03411.30, Jcr4S25939.10, Jcr4S26671.20, Jcr4S03758.20, Jcr4S08274.20, Jcr4S23099.10, Jcr4S01120.30, Jcr4S11179.10, Jcr4S01747.40, Jcr4S25511.10,
Jcr4S09279.10, Jcr4S09499.30, Jcr4S21399.20, Jcr4U39201.10, Jcr4S19699.20, Jcr4S00285.50, Jcr4S09865.30, Jcr4S05666.10, Jcr4S00760.20, Jcr4S00672.80, Jcr4S03040.10, Jcr4S01828.10, Jcr4S00045.60, Jcr4S01875.20, Jcr4S15323.10, Jcr4S04241.80, Jcr4S05407.10, Jcr4S04301.40, Jcr4S00148.20, Jcr4S02356.70, Jcr4S01661.30, Jcr4S22592.10, Jcr4S00723.30, Jcr4U34008.10, Jcr4S16765.10,
Jcr4U29024.20, Jcr4S04777.20, Jcr4S00138.100, Jcr4S14826.10, Jcr4S27914.10, Jcr4S01193.20, Jcr4S07236.10, Jcr4S06861.10, Jcr4S00555.70, Jcr4S06123.30, Jcr4S11108.10, Jcr4S13191.10, Jcr4S09314.30, Jcr4S07558.30, Jcr4S04653.10, Jcr4S01103.70, Jcr4S01186.90, Jcr4S05077.10, Jcr4S15298.10, Jcr4U30808.10, Jcr4S00160.80, Jcr4S04297.20, Jcr4S08435.30, Jcr4S01523.90, Jcr4S03394.10,
Jcr4S16233.10, Jcr4S03519.70, Jcr4S02554.30, Jcr4S04027.70, Jcr4S09914.20, Jcr4S28228.10, Jcr4S04386.60, Jcr4S27100.30, Jcr4S07169.50, Jcr4S05222.10, Jcr4S07018.10, Jcr4S01493.80, Jcr4S27079.10, Jcr4S16611.20, Jcr4S16254.10, Jcr4S01503.40, Jcr4S10841.10, Jcr4S00577.70, Jcr4S05126.20, Jcr4S20134.20, Jcr4S00862.30, Jcr4S01725.20, Jcr4S13652.20, Jcr4S02833.100, Jcr4S00075.40,
Jcr4S07215.30, Jcr4S00020.10, Jcr4S04318.60, Jcr4S13057.20, Jcr4U31816.20, Jcr4S00283.60, Jcr4U29975.10, Jcr4S24270.10, Jcr4S06748.10, Jcr4U28897.10, Jcr4S09620.10, Jcr4S00990.80, Jcr4S02099.50, Jcr4S00550.10, Jcr4S15156.20, Jcr4S01272.40, Jcr4S01512.20, Jcr4S06249.20, Jcr4S03925.10, Jcr4S00066.70, Jcr4S08304.20, Jcr4S03400.30, Jcr4S00008.250, Jcr4S12515.10, Jcr4S04764.20,
Jcr4S03304.40, Jcr4S05465.40, Jcr4S00535.60, Jcr4S07285.30, Jcr4S18340.10, Jcr4S28562.10, Jcr4S00216.100, Jcr4S25900.20, Jcr4S00017.110, Jcr4S05324.10, Jcr4S00433.180, Jcr4S01651.50, Jcr4S01597.10, Jcr4S00677.110, Jcr4S00903.10, Jcr4S06622.10, Jcr4S15448.10, Jcr4S00306.20, Jcr4S11063.20, Jcr4S02642.30, Jcr4S13772.10, Jcr4U34845.10, Jcr4S02777.40, Jcr4S00816.50, Jcr4S00444.50,
Jcr4S16585.20, Jcr4S09804.20, Jcr4S01739.10, Jcr4S09123.20, Jcr4S01190.40, Jcr4S10724.10, Jcr4S16976.10, Jcr4S00164.100, Jcr4S06718.20, Jcr4S27539.10, Jcr4S07967.30, Jcr4S09099.20, Jcr4S00656.70, Jcr4S05817.10, Jcr4S01158.50, Jcr4S05611.20, Jcr4S00008.70, Jcr4S00131.120, Jcr4S06524.60, Jcr4S03276.10, Jcr4S04896.10, Jcr4S02819.20, Jcr4S21476.20, Jcr4S10188.30, Jcr4S00370.50,
Jcr4U32768.10, Jcr4S17262.20, Jcr4S06000.60, Jcr4S02737.10, Jcr4S17658.10, Jcr4S00380.30, Jcr4S00031.120, Jcr4S00706.70, Jcr4S05258.20, Jcr4S16757.30, Jcr4S10069.30, Jcr4S01245.30, Jcr4S02501.60, Jcr4S06863.40, Jcr4S20096.30, Jcr4S03204.10, Jcr4S03453.20, Jcr4S25900.10, Jcr4S20625.10, Jcr4S01632.30, Jcr4S26860.40, Jcr4S21214.10, Jcr4S05854.30, Jcr4S22627.10, Jcr4U29364.10,
Jcr4S03122.10, Jcr4S09781.20, Jcr4S08151.20, Jcr4S28384.10, Jcr4S13656.20, Jcr4S08890.20, Jcr4S13875.10, Jcr4S04233.10, Jcr4S20334.10, Jcr4S00871.50, Jcr4S27072.30, Jcr4S04900.20, Jcr4S06591.20, Jcr4S03146.10, Jcr4U31429.20, Jcr4S13824.10, Jcr4S02749.20, Jcr4S00686.40, Jcr4S09289.10, Jcr4S26024.10, Jcr4S14371.10, Jcr4S07551.10, Jcr4S09646.20, Jcr4S03015.10, Jcr4S04817.20,
Jcr4S06861.30, Jcr4U29687.10, Jcr4S18402.10, Jcr4S01876.10, Jcr4S09737.20, Jcr4S20289.20, Jcr4S02805.80, Jcr4S16152.10, Jcr4S06116.20, Jcr4S00355.10, Jcr4S01337.10, Jcr4S02722.10, Jcr4S16120.20, Jcr4S00071.110, Jcr4S02719.40, Jcr4S08860.20, Jcr4S06121.20, Jcr4S05929.10, Jcr4S05978.40, Jcr4S00459.70, Jcr4S01011.40, Jcr4S06147.10, Jcr4S07468.20, Jcr4S11517.30, Jcr4S12015.20,
Jcr4S02253.60, Jcr4U32117.10, Jcr4S19053.10, Jcr4S00617.150, Jcr4S08692.10, Jcr4S13006.10, Jcr4S11543.30, Jcr4S07173.20, Jcr4S06372.30, Jcr4S11023.30, Jcr4S00890.40, Jcr4S14013.40, Jcr4S00108.30, Jcr4S01258.20, Jcr4S00301.20, Jcr4S00493.20, Jcr4S18188.20, Jcr4S00160.70, Jcr4S00377.40, Jcr4S16141.20, Jcr4S02093.40, Jcr4S03283.10, Jcr4S02319.40, Jcr4S15984.20, Jcr4S04986.10,
Jcr4S14369.40, Jcr4S05663.30, Jcr4S02370.50, Jcr4S26224.20, Jcr4S28304.20, Jcr4S12850.20, Jcr4S02059.10, Jcr4S09179.20, Jcr4S13452.20, Jcr4S08659.30, Jcr4S00160.60, Jcr4S15427.10, Jcr4S11523.20, Jcr4S13403.10, Jcr4S09961.10, Jcr4S00724.20, Jcr4S04952.20, Jcr4S03352.20, Jcr4S18198.10, Jcr4S01431.90, Jcr4S16484.10, Jcr4S00582.100, Jcr4S01503.70, Jcr4S01743.20, Jcr4S01029.50,
Jcr4S00655.100, Jcr4S00200.50, Jcr4S01590.40, Jcr4S07295.20, Jcr4S04156.20, Jcr4S00612.40, Jcr4S08096.10, Jcr4S03986.20, Jcr4S01127.50, Jcr4S14857.10, Jcr4S09602.10, Jcr4S00524.140, Jcr4S02433.90, Jcr4S11115.10, Jcr4S25485.10, Jcr4S04761.10, Jcr4S25967.10, Jcr4S09243.10, Jcr4S00529.80, Jcr4S05953.30, Jcr4S08478.20, Jcr4S01997.70, Jcr4S24168.10, Jcr4S00003.220, Jcr4S03949.30,
Jcr4S09320.10, Jcr4S21374.10, Jcr4S08259.20, Jcr4S00131.140, Jcr4S00306.120, Jcr4S00596.50, Jcr4S00785.10, Jcr4S08686.10, Jcr4S19152.10, Jcr4S20039.10, Jcr4S13360.10, Jcr4S05084.30, Jcr4S07933.20, Jcr4S04635.20, Jcr4S02239.10, Jcr4S12592.10, Jcr4S03417.30, Jcr4S01737.30, Jcr4S16755.20, Jcr4S16689.10, Jcr4S24754.10, Jcr4S00619.50, Jcr4S15413.10, Jcr4S02546.60, Jcr4S16037.10,
Jcr4S14738.10, Jcr4S16045.20, Jcr4S10336.20, Jcr4S21278.30, Jcr4S26758.20, Jcr4S07009.10, Jcr4S11928.10, Jcr4S01279.60, Jcr4S13849.20, Jcr4S00134.40, Jcr4S00065.90, Jcr4S03733.30, Jcr4S28647.10, Jcr4S02548.10, Jcr4S09287.40, Jcr4S00732.60, Jcr4S06478.10, Jcr4S07202.20, Jcr4S00215.90, Jcr4S09870.10, Jcr4S00734.20, Jcr4S02858.30, Jcr4S08164.10, Jcr4S02602.10, Jcr4U32668.10,
Jcr4S28000.10, Jcr4S01001.40, Jcr4S00053.280, Jcr4S03417.40, Jcr4S02028.40, Jcr4S02199.10, Jcr4S08969.20, Jcr4S00065.230, Jcr4S03060.60, Jcr4S01866.120, Jcr4S13568.10, Jcr4S03756.20, Jcr4S05619.40, Jcr4S09523.40, Jcr4U29001.30, Jcr4S08642.20, Jcr4S01923.30, Jcr4S11459.20, Jcr4S01248.20, Jcr4S16280.10, Jcr4S24999.10, Jcr4S01343.20, Jcr4S01195.80, Jcr4S26910.20, Jcr4S00917.40

Regulon: Jcr4S00113.50 targets
